Chorismate biosynthesis in Grimontia celer

Class: Metabolic intermediate biosynthesis. Proteins placed by automatic annotation (unreviewed entries).

Sub-pathway: chorismate from D-erythrose 4-phosphate and phosphoenolpyruvate
Step 1 of 7: 3-deoxy-7-phosphoheptulonate synthase (EC 2.5.1.54). Genes: aroG_1 (GCE9029_01041, A0A128EX68), aroG_2 (GCE9029_03088, A0A128F735), aroF_2 (GCE9029_04057, A0A128FAM2)
  D-erythrose 4-phosphate + phosphoenolpyruvate + H2O = 7-phospho-2-dehydro-3-deoxy-D-arabino-heptonate + phosphate [RHEA:14717]
Step 2 of 7: 3-dehydroquinate synthase (EC 4.2.3.4). Genes: aroB (GCE9029_04480, A0A128FE67)
  7-phospho-2-dehydro-3-deoxy-D-arabino-heptonate = 3-dehydroquinate + phosphate [RHEA:21968]
Step 3 of 7: 3-dehydroquinate dehydratase (EC 4.2.1.10). Genes: aroQ_1 (GCE9029_00968, A0A128EVS6), aroQ_2 (GCE9029_04920, A0A128FFH5)
  3-dehydroquinate = 3-dehydroshikimate + H2O [RHEA:21096]
Step 4 of 7: shikimate dehydrogenase (NADP(+)) (EC 1.1.1.25). Genes: aroE (GCE9029_04830, A0A128FEA3)
  shikimate + NADP(+) = 3-dehydroshikimate + NADPH + H(+) [RHEA:17737]
Step 5 of 7: shikimate kinase (EC 2.7.1.71). Genes: aroK_2 (GCE9029_04479, A0A128FCN7)
  shikimate + ATP = 3-phosphoshikimate + ADP + H(+) [RHEA:13121]
Step 6 of 7: 3-phosphoshikimate 1-carboxyvinyltransferase (EC 2.5.1.19). Genes: aroA (GCE9029_00524, A0A128ETQ3)
  3-phosphoshikimate + phosphoenolpyruvate = 5-O-(1-carboxyvinyl)-3-phosphoshikimate + phosphate [RHEA:21256]
Step 7 of 7: chorismate synthase (EC 4.2.3.5). Genes: aroC (GCE9029_01930, A0A128F100)
  5-O-(1-carboxyvinyl)-3-phosphoshikimate = chorismate + phosphate [RHEA:21020]
